Fatty Acid Degradation in Pseudonocardia asaccharolytica DSM 44247 NBRC 16224
Subsystem of EMBL GEMs Pseudonocardia asaccharolytica DSM 44247 NBRC 16224, a genome-scale metabolic model of Pseudonocardia asaccharolytica DSM 44247 NBRC 16224. It holds 3 reactions and 9 genes.
The model file names no subsystems; reactions are grouped by the subsystem or pathway that their identifiers have in BiGG, VMH, KEGG or MetaCyc, so a group may be only a fragment of its pathway.

1. Acyl-CoA dehydrogenase (butanoyl-CoA), EC 1.3.99.2
   Crotonoyl-CoA + H+ + NADH → Butanoyl-CoA + NAD+  (cytosol)
   Genes: WP_028928914.1 or WP_028929049.1 or WP_028930402.1 or WP_084796176.1

2. Acyl-CoA dehydrogenase (hexanoyl-CoA), EC 1.3.1.44
   H+ + Trans-Hex-2-enoyl-CoA + NADH → Hexanoyl-CoA (n-C6:0CoA) + NAD+  (cytosol)
   Genes: WP_028929049.1 or WP_028930402.1

3. Fatty acid  CoA ligase  tetradecanoate
   ATP + CoA + Tetradecanoate (n-C14:0) → AMP + Diphosphate + Tetradecanoyl-CoA (n-C14:0CoA)  (cytosol)
   Genes: WP_028929156.1 or WP_028929584.1 or WP_028931073.1 or WP_037055896.1 or WP_051232873.1